Organism: Arabidopsis thaliana
Source: MapMan bin assignment (PLAZA 5.0)

Genes assigned to this bin (1):
- DCI1 (delta(3,5),delta(2,4)-dienoyl-CoA isomerase 1)

MapMan bin: Lipid metabolism > lipid degradation > fatty acid degradation > auxiliary degradation activities > dienoyl-CoA isomerase
Identifier: 5.7.3.5.2
Parent bin: Lipid metabolism > lipid degradation > fatty acid degradation > auxiliary degradation activities
